Pathway: Quorum sensing - Streptomyces okerensis
KEGG pathway soke02024
Organism: Streptomyces okerensis (Prokaryotes > Bacteria > Actinomycetota > Streptomyces)
The steps and any description are KEGG's general ones. This genome's genes are matched to them by orthology.
Only part of this genome's gene assignments is listed here.
Class: Cellular Processes > Cellular community - prokaryotes

Quorum sensing (QS) is a regulatory system that allows bacteria to share information about cell density and adjust gene expression accordingly. All QS bacteria produce and release chemical signal molecules called autoinducers (AIs) that increase in concentration as a function of cell density. The most commonly studied AIs belong to one of the following three categories: acylated homoserine lactones, also referred to as AI-1, used by Gram-negative bacteria; peptide signals, used by Gram-positive bacteria; and AI-2, used by both Gram-negative and Gram-positive bacteria. QS can be divided into at least 4 steps: production of AIs by the bacterial cell; release of AIs, either actively or passively, into the surrounding environment; recognition of AIs by specific receptors; and leading to changes in gene regulation once they exceed a threshold concentration. The processes controlled by QS include virulence, competence, conjugation, antibiotic production, motility, sporulation, and biofilm formation.

[Genes]
  ACE1N8_04225: cellulase family glycosylhydrolase [K01218; EC 3.2.1.78]
  ribA (ACE1N8_30840): GTP cyclohydrolase II [K01497; EC 3.5.4.25]
  ACE1N8_24000: 3-deoxy-7-phosphoheptulonate synthase [K01626; EC 2.5.1.54]
  ACE1N8_07970: polysaccharide lyase family 1 protein [K01728; EC 4.2.2.2]
  ACE1N8_11770: AMP-dependent synthetase/ligase [K01897; EC 6.2.1.3]
  ACE1N8_20130: long-chain fatty acid--CoA ligase [K01897; EC 6.2.1.3]
  ACE1N8_30385: long-chain fatty acid--CoA ligase [K01897; EC 6.2.1.3]
  secA (ACE1N8_14115): preprotein translocase subunit SecA [K03070; EC 7.4.2.8]
  secG (ACE1N8_08330): preprotein translocase subunit SecG [K03075]
  secY (ACE1N8_21090): preprotein translocase subunit SecY [K03076]
  ffh (ACE1N8_25705): signal recognition particle subunit SRP54 [K03106; EC 3.6.5.4]
  ftsY (ACE1N8_25675): fused signal recognition particle receptor [K03110]
  yajC (ACE1N8_06020): preprotein translocase subunit YajC [K03210]
  ACE1N8_23005: ABC transporter ATP-binding protein [K10823]
  ACE1N8_19015: Crp/Fnr family transcriptional regulator [K10914]
  secD (ACE1N8_31760): SecD/SecF fusion protein [K12257]
